Phenylalanine, tyrosine and tryptophan biosynthesis - Methanomethylophilus alvi
KEGG pathway max00400
Organism: Methanomethylophilus alvi (Prokaryotes > Archaea > Thermoplasmatota > Methanomethylophilus)
Genes are placed on KEGG's reference pathway by orthology. The organism may not use every step.
Class: Metabolism > Amino acid metabolism

Tryptophan biosynthesis, chorismate => tryptophan (module M00023, complete in this genome)
1. Chorismate => Anthranilate. Chorismate + Ammonia <=> Anthranilate + Pyruvate + H2O (R00985, EC 4.1.3.27). Catalysed by anthranilate synthase component I: MMALV_09320; anthranilate synthase component II: MMALV_09310. Alternatively: Chorismate + L-Glutamine <=> Anthranilate + Pyruvate + L-Glutamate (R00986, EC 4.1.3.27). Catalysed by anthranilate synthase component I: MMALV_09320; anthranilate synthase component II: MMALV_09310.
2. Anthranilate <=> N-(5-Phospho-D-ribosyl)anthranilate. N-(5-Phospho-D-ribosyl)anthranilate + Diphosphate <=> Anthranilate + 5-Phospho-alpha-D-ribose 1-diphosphate (R01073, EC 2.4.2.18). Catalysed by anthranilate phosphoribosyltransferase: MMALV_09300.
3. N-(5-Phospho-D-ribosyl)anthranilate <=> 1-(2-Carboxyphenylamino)-1-deoxy-D-ribulose 5-phosphate (R03509, EC 5.3.1.24). Catalysed by phosphoribosylanthranilate isomerase: MMALV_09280.
4. 1-(2-Carboxyphenylamino)-1-deoxy-D-ribulose 5-phosphate <=> Indoleglycerol phosphate. 1-(2-Carboxyphenylamino)-1-deoxy-D-ribulose 5-phosphate <=> Indoleglycerol phosphate + CO2 + H2O (R03508, EC 4.1.1.48). Catalysed by indole-3-glycerol phosphate synthase: MMALV_09290.
5. Indoleglycerol phosphate <=> L-Tryptophan. L-Serine + Indoleglycerol phosphate <=> L-Tryptophan + D-Glyceraldehyde 3-phosphate + H2O (R02722, EC 4.2.1.20). Catalysed by tryptophan synthase alpha chain: MMALV_09260; tryptophan synthase beta chain: MMALV_09270; tryptophan synthase beta chain: MMALV_00270.

Phenylalanine biosynthesis, chorismate => phenylpyruvate => phenylalanine (module M00024, partly present)
1. Chorismate <=> Prephenate (R01715, EC 5.4.99.5). Catalysed by chorismate mutase: MMALV_04950; chorismate mutase / prephenate dehydrogenase: MMALV_03300.
2. Prephenate => Phenylpyruvate. Prephenate <=> Phenylpyruvate + H2O + CO2 (R01373, EC 4.2.1.51). Catalysed by prephenate dehydratase: MMALV_05150.
3. Phenylpyruvate <=> L-Phenylalanine. L-Phenylalanine + 2-Oxoglutarate <=> Phenylpyruvate + L-Glutamate (R00694, EC 2.6.1.1, 2.6.1.9). Catalysed by aspartate aminotransferase: MMALV_01630; histidinol-phosphate aminotransferase: MMALV_00840, MMALV_04980.

Tyrosine biosynthesis, chorismate => HPP => tyrosine (module M00025, partly present)
1. Chorismate <=> Prephenate. Reaction R01715 (MMALV_04950, MMALV_03300), as in step 1 of module M00024.
2. Prephenate <=> 3-(4-Hydroxyphenyl)pyruvate. Prephenate + NAD+ <=> 3-(4-Hydroxyphenyl)pyruvate + CO2 + NADH + H+ (R01728, EC 1.3.1.12). Catalysed by prephenate dehydrogenase: MMALV_01200; chorismate mutase / prephenate dehydrogenase: MMALV_03300.
3. 3-(4-Hydroxyphenyl)pyruvate <=> L-Tyrosine. L-Tyrosine + 2-Oxoglutarate <=> 3-(4-Hydroxyphenyl)pyruvate + L-Glutamate (R00734, EC 2.6.1.1, 2.6.1.9). Catalysed by aspartate aminotransferase: MMALV_01630; histidinol-phosphate aminotransferase: MMALV_00840, MMALV_04980.

Further reactions
Shikimate => Shikimate 3-phosphate. ATP + Shikimate <=> ADP + Shikimate 3-phosphate (R02412, EC 2.7.1.71). Catalysed by shikimate kinase: MMALV_05130.
Shikimate 3-phosphate <=> 5-O-(1-Carboxyvinyl)-3-phosphoshikimate. Phosphoenolpyruvate + Shikimate 3-phosphate <=> Orthophosphate + 5-O-(1-Carboxyvinyl)-3-phosphoshikimate (R03460, EC 2.5.1.19). Catalysed by 3-phosphoshikimate 1-carboxyvinyltransferase: MMALV_05140.
5-O-(1-Carboxyvinyl)-3-phosphoshikimate => Chorismate. 5-O-(1-Carboxyvinyl)-3-phosphoshikimate <=> Chorismate + Orthophosphate (R01714, EC 4.2.3.5). Catalysed by chorismate synthase: MMALV_03310.
L-Arogenate => L-Phenylalanine. L-Arogenate <=> L-Phenylalanine + H2O + CO2 (R00691, EC 4.2.1.51). Catalysed by prephenate dehydratase: MMALV_05150.
Indoleglycerol phosphate <=> Indole. Indoleglycerol phosphate <=> Indole + D-Glyceraldehyde 3-phosphate (R02340, EC 4.2.1.20). Catalysed by tryptophan synthase alpha chain: MMALV_09260; tryptophan synthase beta chain: MMALV_09270; tryptophan synthase beta chain: MMALV_00270.
Indole => L-Tryptophan. L-Serine + Indole <=> L-Tryptophan + H2O (R00674, EC 4.2.1.20). Catalysed by tryptophan synthase alpha chain: MMALV_09260; tryptophan synthase beta chain: MMALV_09270; tryptophan synthase beta chain: MMALV_00270.
6-Deoxy-5-ketofructose 1-phosphate + L-Aspartate 4-semialdehyde => 2-Amino-3,7-dideoxy-D-threo-hept-6-ulosonic acid. L-Aspartate 4-semialdehyde + 6-Deoxy-5-ketofructose 1-phosphate <=> 2-Amino-3,7-dideoxy-D-threo-hept-6-ulosonic acid + Hydroxypyruvaldehyde phosphate (R08568, EC 2.2.1.10). Catalysed by fructose-bisphosphate aldolase / 2-amino-3,7-dideoxy-D-threo-hept-6-ulosonate synthase: MMALV_05100.
2-Amino-3,7-dideoxy-D-threo-hept-6-ulosonic acid => 3-Dehydroquinate. 2-Amino-3,7-dideoxy-D-threo-hept-6-ulosonic acid + H2O + NAD+ <=> 3-Dehydroquinate + Ammonia + NADH + H+ (R08569, EC 1.4.1.24). Catalysed by 3-dehydroquinate synthase II: MMALV_05110.

Modules complete in this genome
Tryptophan biosynthesis, chorismate => tryptophan (M00023)
